# Protein homeostasis > ubiquitin-proteasome system > ubiquitin-fold protein conjugation > Cullin-based ubiquitylation complexes > SKP1-CUL1-FBX (SCF) E3 ubiquitin ligase complexes > F-BOX substrate adaptor activities > substrate adaptor (RAE-like)

Organism: Oropetium thomaeum
Source: MapMan bin assignment (PLAZA 5.0)

Genes assigned to this bin (2):
- Ot_Chr10_g21898
- Ot_Chr2_g22179

Identifier: 19.2.2.8.1.4.4
Parent bin: Protein homeostasis > ubiquitin-proteasome system > ubiquitin-fold protein conjugation > Cullin-based ubiquitylation complexes > SKP1-CUL1-FBX (SCF) E3 ubiquitin ligase complexes > F-BOX substrate adaptor activities
